L-lysine biosynthesis via AAA pathway in Lachancea dasiensis

Class: Amino-acid biosynthesis. Proteins placed by automatic annotation (unreviewed entries).

Sub-pathway: L-alpha-aminoadipate from 2-oxoglutarate
Step 1 of 5: homocitrate synthase (EC 2.3.3.14). Genes: LADA_0D04368G (A0A1G4J5R4), LADA_0F13278G (A0A1G4JN03)
  acetyl-CoA + 2-oxoglutarate + H2O = (2R)-homocitrate + CoA + H(+) [RHEA:12929]
Step 3 of 5: homoaconitate hydratase (EC 4.2.1.36). Genes: LADA_0D06634G (A0A1G4J637)
  (2R,3S)-homoisocitrate = cis-homoaconitate + H2O [RHEA:15485]

Sub-pathway: L-lysine from L-alpha-aminoadipate (fungal route)
Step 1 of 3: L-aminoadipate-semialdehyde dehydrogenase (EC 1.2.1.31); L-2-aminoadipate reductase (EC 1.2.1.95). Genes: LADA_0C02740G (A0A1G4IYN3)
  (S)-2-amino-6-oxohexanoate + NAD(+) + H2O = L-2-aminoadipate + NADH + 2 H(+) [RHEA:12308]
  (S)-2-amino-6-oxohexanoate + NADP(+) + H2O = L-2-aminoadipate + NADPH + 2 H(+) [RHEA:12304]
  (S)-2-amino-6-oxohexanoate + AMP + diphosphate + NADP(+) = L-2-aminoadipate + NADPH + ATP + H(+) [RHEA:46936]
Step 3 of 3: saccharopine dehydrogenase (NAD(+), L-lysine-forming) (EC 1.5.1.7). Genes: LADA_0B11276G (A0A1G4IVP9)
  L-saccharopine + NAD(+) + H2O = L-lysine + 2-oxoglutarate + NADH + H(+) [RHEA:12440]
